Phosphatidylethanolamine biosynthesis in Helobdella robusta

Class: Phospholipid metabolism. Proteins placed by automatic annotation (unreviewed entries).

Other members. Genes: 20194931 (T1EEC9), 20195431 (T1EFS9)
